3-deoxy-D-manno-octulosonate biosynthesis in Paracidovorax avenae ATCC 19860

Class: Carbohydrate biosynthesis. Proteins placed by automatic annotation (unreviewed entries).

Sub-pathway: 3-deoxy-D-manno-octulosonate from D-ribulose 5-phosphate
Step 2 of 3: 3-deoxy-8-phosphooctulonate synthase (EC 2.5.1.55). Genes: kdsA (Acav_1343, F0Q1B7)
  D-arabinose 5-phosphate + phosphoenolpyruvate + H2O = 3-deoxy-alpha-D-manno-2-octulosonate-8-phosphate + phosphate [RHEA:14053]
